Organism: Homo sapiens

Components:
1. UTP25 (U3 small nucleolar RNA-associated protein 25 homolog, UniProt Q68CQ4)
2. THAP3 (THAP domain-containing protein 3, UniProt Q8WTV1)
3. IMP3 (U3 small nucleolar ribonucleoprotein protein IMP3, UniProt Q9NV31)

hu.MAP: huMAP3_07132.1
Evidence: machine learning method evidence used in automatic assertion (ECO:0008004)

Complex: Predicted complex IMP3-THAP3-UTP25
Complex Portal accession: CPX-20989